# SLCO1C1
Organism: Homo sapiens
Evidence: text mining, prediction, high-throughput screens or automatic expansion of pathway diagrams; not curated as such by hand
Identifier: Q9NYB5
Protein name: Solute carrier organic anion transporter family member 1C1

Text-mined or predicted regulation:
1. HNF4A (Hepatocyte nuclear factor 4-alpha) induces transcription of SLCO1C1 [ExTRI; PMID 17640976]
2. Transcription factors without a cited paper, each regulates transcription of SLCO1C1: CTCF, FOXA1, GATA2 [PAZAR, DoRothEA confidence D]

Intercellular roles and location: cell surface, plasma membrane, receptor, transmembrane, transporter